# Cobalamin transport and metabolism - Pangasianodon hypophthalmus (striped catfish)
KEGG pathway phyp04980
Organism: Pangasianodon hypophthalmus (striped catfish) (Eukaryotes > Animals > Fishes > Siluriformes)
Projected from a reference pathway through KEGG orthologs, so not all of it need apply to this organism.
Class: Organismal Systems > Digestive system

## Interactions and regulation (reference wiring, genes placed by orthology)
* Key: -> activation, -| inhibition, => induced expression, =| repressed expression, --- binding, -+- dissociation, ..> indirect effect, -/- lost interaction, ... state change.
* znf143b/znf143a --- hcfc1b
* znf143b/znf143a is linked to thap11 (relation type not given)
* hcfc1b => mmachc
* mmab -> Cob(II)alamin (binding/association)
* Cobamide coenzyme -> mmut
* Cobamide coenzyme --- mmaa
* mmaa --- mmut
* tcn2 --- Cyanocobalamin/Methylcobalamin/Cobamide coenzyme
* tcn2 -+- Cyanocobalamin/Methylcobalamin/Cobamide coenzyme
* Hydroxocobalamin/Cyanocobalamin/Methylcobalamin -> mmachc (binding/association)
* Cob(II)alamin --- mmadhca/mmadhcb
* Cob(II)alamin -> mmadhca/mmadhcb (binding/association)
* mmadhca/mmadhcb ... Cob(II)alamin
* [Methionine synthase]-cob(II)alamin -> mtrr (binding/association)

## Genes
* mtr (113527537): methionine synthase [K00548; EC 2.1.1.13]
* mtrr (113541137): methionine synthase reductase [K00597; EC 1.16.1.8]
* mmab (113524971): cob(I)yrinic acid a,c-diamide adenosyltransferase, mitochondrial [K00798; EC 2.5.1.17]
* mmut (113545294): methylmalonyl-CoA mutase, mitochondrial [K01847; EC 5.4.99.2]
* abcd4 (113533814): ATP-binding cassette sub-family D member 4 [K05678; EC 7.6.2.8]
* mmaa (113537851): GTPase [K07588; EC 3.6.5.-]
* prdx2 (113537587): peroxiredoxin-2 [K13279; EC 1.11.1.24]
* prdx1 (113540103): peroxiredoxin-1 [K13279; EC 1.11.1.24]
* lmbrd1 (113544311): probable lysosomal cobalamin transporter [K14617]
* mmachc (113546876): methylmalonic aciduria and homocystinuria type C protein isoform X1 [K14618; EC 1.16.1.6, 2.5.1.151]
* tcn2 (113536895): transcobalamin-2 [K14619]
* hcfc1b (113534965): host cell factor 1 [K14966]
* znf143b (113534582): zinc finger protein 143 isoform X1 [K20828]
* znf143a (113536436): zinc finger protein 143-like isoform X1 [K20828]
* thap11 (113536518): THAP domain-containing protein 11 [K23211]
* mmadhca (113525790): cobalamin trafficking protein CblD [K26006]
* mmadhcb (113534862): cobalamin trafficking protein CblD [K26006]
